MapMan bin: Vesicle trafficking > post-Golgi trafficking > vesicle tethering > GARP/EARP complexes > component VPS51/UNH
Species: Allium sativum
Database: MapMan bin assignment (PLAZA 5.0)
Identifier: 22.3.4.8.1
Parent bin: Vesicle trafficking > post-Golgi trafficking > vesicle tethering > GARP/EARP complexes

Genes assigned to this bin (1):
- Asa1G00175
